Polypeptide chain elongation in Massilia eburnea

Class: Protein biosynthesis. Proteins placed by automatic annotation (unreviewed entries).

Other members. Genes: efp (GM658_11430, A0A6L6QGE6)
